Lipids in Kordiimonas lacus S3 22
Subsystem of EMBL GEMs Kordiimonas lacus S3 22, a genome-scale metabolic model of Kordiimonas lacus S3 22. It holds 5 reactions and 2 genes.
The model file names no subsystems; reactions are grouped by the subsystem or pathway that their identifiers have in BiGG, VMH, KEGG or MetaCyc, so a group may be only a fragment of its pathway.

reaction | equation | compartment | EC | gene rule | PMID
ACACT5r_1: Acetyl CoA C acyltransferase  decanoyl CoA | Acetyl-CoA + Decanoyl CoA ⇌ 3-Oxododecanoyl-CoA + CoA | cytosol | 2.3.1.16 | - | -
ACACT6r_1: Acetyl CoA C acyltransferase  dodecanoyl CoA | Acetyl-CoA + Dodecanoyl CoA n C120CoA ⇌ 3-Oxotetradecanoyl-CoA + CoA | cytosol | - | - | -
ACOAD20: Acyl CoA dehydrogenase  2 methylbutnoyl CoA | O2 + 2 2-Methylbutanoyl-CoA → 2 H2O + 2 Trans-2-Methylbut-2-enoyl-CoA | cytosol | 1.3.99.2 | WP_068305368.1 | -
ACOAD4_1: Acyl CoA dehydrogenase  decanoyl CoA | NAD+ + Decanoyl CoA ⇌ Trans-Dec-2-enoyl-CoA + H+ + NADH | cytosol | 1.1.1, 1.3.99.3 | WP_068305368.1 or WP_074519549.1 | -
ACOAD5_1: Acyl CoA dehydrogenase  dodecanoyl CoA | NAD+ + Dodecanoyl CoA n C120CoA ⇌ H+ + NADH + Trans Dodec 2 enoyl CoA | cytosol | - | WP_068305368.1 or WP_074519549.1 | -

Genes: WP_068305368.1, WP_074519549.1